Pentose and glucuronate interconversion in Paenibacillus dendrobii

Class: Carbohydrate metabolism. Proteins placed by automatic annotation (unreviewed entries).

Member: mannonate dehydratase (EC 4.2.1.8). Genes: uxuA (GRF59_13435, A0A7X3LH09)
  D-mannonate = 2-dehydro-3-deoxy-D-gluconate + H2O [RHEA:20097]
Member: glucuronate isomerase (EC 5.3.1.12). Genes: uxaC (GRF59_09665, A0A7X3IH88), uxaC (GRF59_09930, A0A7X3IHC2)
  aldehydo-D-galacturonate = keto-D-tagaturonate [RHEA:27702]
  D-glucuronate = D-fructuronate [RHEA:13049]
